Reactions with no subsystem in Thalassospira australica NP3b2
Subsystem of EMBL GEMs Thalassospira australica NP3b2, a genome-scale metabolic model of Thalassospira australica NP3b2. It holds 18 reactions and 15 genes.

1. L-alanine dehydrogenase, EC 1.4.1.1
   H+ + NADH + Ammonium + Pyruvate -> L-Alanine + H2O + NAD+  (cytosol)
   Genes: WP_033067353.1

2. Biomass reaction
   0.000215957 10-Formyltetrahydrofolate + 0.497466 L-Alanine + 0.000215957 S-Adenosyl-L-methionine + 0.286451 L-Arginine + 0.233442 L-Asparagine + 0.233442 L-Aspartate + 52.4155 ATP + 0.00504062 Calcium + 0.00504062 Chloride + 0.000557809 CoA + 9.68419e-05 Co2+ + 0.129292 CTP + 0.000686609 Cu2+ + 0.0886878 L-Cysteine + 0.0253397 DATP + 0.0261638 DCTP + 0.0261638 DGTP + 0.0253397 DTTP + 0.000215957 FAD + 0.00650293 Fe2+ + 0.00756142 Fe3+ + 0.254849 L-Glutamine + 0.254849 L-Glutamate + 0.59329 Glycine + 0.208303 GTP + 47.0666 H2O + 0.0917461 L-Histidine + 0.281354 L-Isoleucine + 0.189029 Potassium + 0.436303 L-Leucine + 0.332324 L-Lysine + 0.148832 L-Methionine + 0.00840103 Magnesium + 0.000215957 5,10-Methylenetetrahydrofolate + 0.000669178 Mn2+ + 9.68419e-05 Menaquinol 8 + 0.00177318 NAD+ + 0.000432883 NADP+ + 0.179414 L-Phenylalanine + 0.214074 L-Proline + 0.000215957 Pyridoxal 5'-phosphate + 0.000215957 Riboflavin + 0.208977 L-Serine + 0.004201 Sulfate + 0.000215957 5,6,7,8-Tetrahydrofolate + 0.000215957 Thiamine diphosphate + 0.245675 L-Threonine + 0.0550478 L-Tryptophan + 0.133541 L-Tyrosine + 0.0968419 Undecaprenyl-diphospho-N-acetylmuramoyl-(N-acetylglucosamine)-L-ala-D-glu-meso-2,6-diaminopimeloyl-D-ala-D-ala + 0.139553 UTP + 0.409798 L-Valine + 0.000330231 Zinc -> 52.2462 ADP + 52.2462 H+ + 52.242 Phosphate + 0.749462 Diphosphate  (cytosol)

3. Alcohol dehydrogenase (propanol), EC 1.1.1.202
   NAD+ + 1-Propanol <-> H+ + NADH + Propanal  (cytosol)
   Genes: WP_033069027.1

4. Arsenate reductase (thioredoxin), EC 1.20.4.4
   Arsenate + Reduced thioredoxin -> Arsenite + H2O + Oxidized thioredoxin  (cytosol)
   Genes: WP_033068050.1

5. Cystathionine b synthase
   L-Homocysteine + L-Serine -> H2O + L Cystathionine  (cytosol)

6. Cystathionine g lyase
   H2O + L Cystathionine -> 2-Oxobutanoate + L-Cysteine + Ammonium  (cytosol)
   Genes: WP_081944303.1

7. SCYSSL
   2 Reduced glutathione + S-Sulfo-L-cysteine <-> L-Cysteine + Oxidized glutathione + H+ + Sulfite  (cytosol)

8. 3 hydroxyacyl CoA dehydratase  3 hydroxydodecanoyl CoA
   (S)-3-Hydroxydodecanoyl-CoA <-> H2O + Trans Dodec 2 enoyl CoA  (cytosol)
   Genes: WP_052065319.1

9. Glutaredoxin reductase, EC 1.8.4.2
   Glutaredoxin (oxidized) + 2 Reduced glutathione -> Glutaredoxin (reduced) + Oxidized glutathione  (cytosol)
   Genes: WP_033068430.1 or WP_033069303.1

10. 3 hydroxyacyl CoA dehydrogenase  acetoacetyl CoA
   Acetoacetyl-CoA + H+ + NADH <-> NAD+ + S 3 Hydroxybutyryl CoA  (cytosol)
   Genes: WP_033067853.1 or WP_033070404.1

11. 3 hydroxyacyl CoA dehydratase  3 hydroxybutanoyl CoA
   S 3 Hydroxybutyryl CoA <-> Crotonoyl-CoA + H2O  (cytosol)
   Genes: WP_052065319.1

12. Acetohydroxy acid isomeroreductase, EC 1.1.1.86
   (S)-2-Acetolactate + H+ + NADPH -> (R)-2,3-Dihydroxy-3-methylbutanoate + NADP+  (cytosol)
   Genes: WP_033068456.1

13. 3-ketoacyl-CoA thiolase, EC 2.3.1.9
   3-Oxohexanoyl-CoA + CoA -> Acetyl-CoA + Butanoyl-CoA  (cytosol)
   Genes: WP_033070510.1

14. Hydroxymethylglutaryl CoA synthase (ir), EC 2.3.3.10
   Acetoacetyl-CoA + Acetyl-CoA + H2O -> CoA + H+ + Hydroxymethylglutaryl CoA  (cytosol)

15. Nicotinate phosphoribosyltransferase
   Nicotinate D-ribonucleotide + Diphosphate <-> H+ + Nicotinate + 5-Phospho-alpha-D-ribose 1-diphosphate  (cytosol)

16. Phosphoglycerate kinase
   3-Phospho-D-glyceroyl phosphate + ADP <-> 3-Phospho-D-glycerate + ATP  (cytosol)
   Genes: WP_033068093.1

17. Phosphoglycerate mutase, EC 5.4.2.12
   3-Phospho-D-glycerate <-> D-Glycerate 2-phosphate  (cytosol)
   Genes: WP_033069523.1 or WP_052065505.1

18. Succinyldiaminopimelate transaminase, EC 2.6.1.17
   L-Glutamate + N-Succinyl-2-L-amino-6-oxoheptanedioate -> 2-Oxoglutarate + N-Succinyl-LL-2,6-diaminoheptanedioate  (cytosol)
   Genes: WP_033070123.1

Genes: WP_033067353.1, WP_033069027.1, WP_033068050.1, WP_081944303.1, WP_052065319.1, WP_033068430.1, WP_033069303.1, WP_033067853.1, WP_033070404.1, WP_033068456.1, WP_033070510.1, WP_033068093.1, WP_033069523.1, WP_052065505.1, WP_033070123.1